GMP biosynthesis in Lysobacter antibioticus

Class: Purine metabolism. Proteins placed by automatic annotation (unreviewed entries).

Sub-pathway: GMP from XMP (L-Gln route)
Step 1 of 1: GMP synthase (glutamine-hydrolyzing) (EC 6.3.5.2). Genes: guaA (LA76x_2349, A0A0S2DYV4)
  XMP + L-glutamine + ATP + H2O = GMP + L-glutamate + AMP + diphosphate + 2 H(+) [RHEA:11680]
